# Butanoate metabolism - Pteronotus mesoamericanus (Parnell's mustached bat)
KEGG pathway ppam00650
Organism: Pteronotus mesoamericanus (Parnell's mustached bat) (Eukaryotes > Animals > Mammals > Chiroptera)
Genes are placed on KEGG's reference pathway by orthology. The organism may not use every step.
Class: Metabolism > Carbohydrate metabolism

GABA (gamma-Aminobutyrate) shunt (module M00027, complete in this genome)
Step 1: L-Glutamate => 4-Aminobutanoate. L-Glutamate <=> 4-Aminobutanoate + CO2 (R00261, EC 4.1.1.15). Catalysed by glutamate decarboxylase: GAD1 (129061852), GAD2 (129086016).
Step 2: 4-Aminobutanoate <=> Succinate semialdehyde. 4-Aminobutanoate + 2-Oxoglutarate <=> Succinate semialdehyde + L-Glutamate (R01648, EC 2.6.1.19). Catalysed by 4-aminobutyrate aminotransferase / (S)-3-amino-2-methylpropionate transaminase: 129073203, ABAT (129083297).
Step 3: Succinate semialdehyde => Succinate. Succinate semialdehyde + NAD+ + H2O <=> Succinate + NADH + H+ (R00713, EC 1.2.1.24). Catalysed by succinate-semialdehyde dehydrogenase: ALDH5A1 (129063919).

Ketone body biosynthesis, acetyl-CoA => acetoacetate/3-hydroxybutyrate/acetone (module M00088, partly present)
Step 1: Acetyl-CoA <=> Acetoacetyl-CoA. 2 Acetyl-CoA <=> CoA + Acetoacetyl-CoA (R00238, EC 2.3.1.9). Catalysed by acetyl-CoA C-acetyltransferase: ACAT2 (129067890), ACAT1 (129086035).
Step 2: Acetoacetyl-CoA + Acetyl-CoA => (S)-3-Hydroxy-3-methylglutaryl-CoA. (S)-3-Hydroxy-3-methylglutaryl-CoA + CoA <=> Acetyl-CoA + H2O + Acetoacetyl-CoA (R01978, EC 2.3.3.10). Catalysed by hydroxymethylglutaryl-CoA synthase: HMGCS2 (129063671), HMGCS1 (129071954).
Step 3: (S)-3-Hydroxy-3-methylglutaryl-CoA => Acetoacetate + Acetyl-CoA. (S)-3-Hydroxy-3-methylglutaryl-CoA <=> Acetyl-CoA + Acetoacetate (R01360, EC 4.1.3.4). Catalysed by hydroxymethylglutaryl-CoA lyase: HMGCLL1 (129067539), HMGCL (129069167).
Step 4: Acetoacetate <=> (R)-3-Hydroxybutanoate. (R)-3-Hydroxybutanoate + NAD+ <=> Acetoacetate + NADH + H+ (R01361, EC 1.1.1.30). Catalysed by 3-hydroxybutyrate dehydrogenase: BDH1 (129071784).
Step 5: From the product of step 3: Acetoacetate => Acetone. Reaction R01366. No gene is listed for this step.

Further reactions
  Acetoacetate <=> Acetoacetyl-CoA. Succinyl-CoA + Acetoacetate <=> Succinate + Acetoacetyl-CoA (R00410, EC 2.8.3.5). Catalysed by 3-oxoacid CoA-transferase: 129069428, 129069429, OXCT1 (129079012).
  Acetoacetate => Acetoacetyl-CoA. ATP + Acetoacetate + CoA <=> AMP + Diphosphate + Acetoacetyl-CoA (R01357, EC 6.2.1.16). Catalysed by acetoacetyl-CoA synthetase: AACS (129087401).
  Butanoyl-CoA => Crotonoyl-CoA. Butanoyl-CoA + FAD <=> FADH2 + Crotonoyl-CoA (R01175, EC 1.3.8.1). Catalysed by butyryl-CoA dehydrogenase: ACADS (129087127).
  Butanoic acid => Butanoyl-CoA. ATP + Butanoic acid + CoA <=> AMP + Diphosphate + Butanoyl-CoA (R01176, EC 6.2.1.2). Catalysed by medium-chain acyl-CoA synthetase: 129073548; medium-chain acyl-CoA ligase / lipoate-activating enzyme: 129078111.
  Crotonoyl-CoA <=> (S)-3-Hydroxybutanoyl-CoA. (S)-3-Hydroxybutanoyl-CoA <=> Crotonoyl-CoA + H2O (R03026, EC 4.2.1.17). Catalysed by enoyl-CoA hydratase: ECHS1 (129079549); enoyl-CoA hydratase / 3-hydroxyacyl-CoA dehydrogenase / 3,2-trans-enoyl-CoA isomerase: EHHADH (129079845); enoyl-CoA hydratase / long-chain 3-hydroxyacyl-CoA dehydrogenase: HADHA (129067140).
  (S)-3-Hydroxybutanoyl-CoA <=> Acetoacetyl-CoA. (S)-3-Hydroxybutanoyl-CoA + NAD+ <=> Acetoacetyl-CoA + NADH + H+ (R01975, EC 1.1.1.35). Catalysed by 3-hydroxyacyl-CoA dehydrogenase: HADH (129085300); enoyl-CoA hydratase / 3-hydroxyacyl-CoA dehydrogenase / 3,2-trans-enoyl-CoA isomerase: EHHADH.
  2-Oxoglutarate => 2-Hydroxyglutarate. 2-Hydroxyglutarate + FAD <=> 2-Oxoglutarate + FADH2 (R03534, EC 1.1.99.2). Catalysed by 2-hydroxyglutarate dehydrogenase: L2HGDH (129064132), 129064133.

Modules complete in this genome
  GABA (gamma-Aminobutyrate) shunt (M00027)
